Organism: Mycolicibacterium alvei. Proteins placed by automatic annotation (unreviewed entries).

Other members. Genes: dop (MALV_03910, A0A6N4UJC8), prcA (MALV_03940, A0A6N4ULH7), prcB (MALV_03930, A0A6N4ULK9), pup (MALV_03920, A0A6N4UNQ2), pafA (MALV_03970, A0A6N4UPB7)

Pathway: proteasomal Pup-dependent pathway (protein degradation) in Mycolicibacterium alvei.
